A KEGG organism pathway
Organism: Methanobacterium ferruginis (Prokaryotes > Archaea > Methanobacteriota > Methanobacterium)
Derived from the reference map by orthology, which does not show that the pathway is active here.
Only part of this genome's gene assignments is listed here.

Reactions:
* D-Glucose 1-phosphate <=> D-Glucose 6-phosphate (R08639, EC 5.4.2.2). Catalysed by phosphomannomutase / phosphoglucomutase: GCM10025860_09800.
* D-Glucose 1-phosphate => CDP-glucose. CTP + D-Glucose 1-phosphate <=> Diphosphate + CDP-glucose (R00956, EC 2.7.7.33). Catalysed by glucose-1-phosphate cytidylyltransferase: GCM10025860_22920.

The pathway described above: Starch and sucrose metabolism - Methanobacterium ferruginis
KEGG pathway mfeg00500
Class: Metabolism > Carbohydrate metabolism
